Thiamine metabolism - Kwoniella mangroviensis
KEGG pathway kmg00730
Organism: Kwoniella mangroviensis (Eukaryotes > Fungi > Basidiomycetes > Tremellomycetes)
Derived from the reference map by orthology, which does not show that the pathway is active here.
Class: Metabolism > Metabolism of cofactors and vitamins

Reactions
4-Amino-2-methyl-5-(phosphooxymethyl)pyrimidine => 4-Amino-5-hydroxymethyl-2-methylpyrimidine diphosphate. ATP + 4-Amino-2-methyl-5-(phosphooxymethyl)pyrimidine <=> ADP + 4-Amino-5-hydroxymethyl-2-methylpyrimidine diphosphate (R04509, EC 2.7.4.7). Catalysed by hydroxymethylpyrimidine/phosphomethylpyrimidine kinase / thiaminase: I203_105057 (30168217).
4-Amino-5-hydroxymethyl-2-methylpyrimidine diphosphate + 2-(2-Carboxy-4-methylthiazol-5-yl)ethyl phosphate => Thiamin monophosphate. 4-Amino-5-hydroxymethyl-2-methylpyrimidine diphosphate + 2-(2-Carboxy-4-methylthiazol-5-yl)ethyl phosphate <=> Thiamin monophosphate + Diphosphate + CO2 (R10712, EC 2.5.1.3). Catalysed by thiamine-phosphate diphosphorylase / hydroxyethylthiazole kinase: I203_103439 (30165955).
Thiamin monophosphate => Thiamine. Thiamin monophosphate + H2O <=> Thiamine + Orthophosphate (R02135, EC 3.1.3.2). Catalysed by acid phosphatase: I203_103560 (30164154); low molecular weight phosphotyrosine protein phosphatase: I203_108371 (30165078).
5-(2-Hydroxyethyl)-4-methylthiazole => 4-Methyl-5-(2-phosphooxyethyl)thiazole. ATP + 5-(2-Hydroxyethyl)-4-methylthiazole <=> ADP + 4-Methyl-5-(2-phosphooxyethyl)thiazole (R04448, EC 2.7.1.50). Catalysed by thiamine-phosphate diphosphorylase / hydroxyethylthiazole kinase: I203_103439.
4-Amino-5-hydroxymethyl-2-methylpyrimidine => 4-Amino-2-methyl-5-(phosphooxymethyl)pyrimidine. ATP + 4-Amino-5-hydroxymethyl-2-methylpyrimidine <=> ADP + 4-Amino-2-methyl-5-(phosphooxymethyl)pyrimidine (R03471, EC 2.7.1.49). Catalysed by hydroxymethylpyrimidine/phosphomethylpyrimidine kinase / thiaminase: I203_105057.
4-Amino-5-hydroxymethyl-2-methylpyrimidine diphosphate + 4-Methyl-5-(2-phosphooxyethyl)thiazole => Thiamin monophosphate. 4-Amino-5-hydroxymethyl-2-methylpyrimidine diphosphate + 4-Methyl-5-(2-phosphooxyethyl)thiazole <=> Diphosphate + Thiamin monophosphate (R03223, EC 2.5.1.3). Catalysed by thiamine-phosphate diphosphorylase / hydroxyethylthiazole kinase: I203_103439.
Thiamin diphosphate => Thiamin triphosphate. Thiamin diphosphate + ADP <=> Thiamin triphosphate + AMP (R11319, EC 2.7.4.3). Catalysed by adenylate kinase: I203_105815 (30161440).
Thiamine => 4-Amino-5-hydroxymethyl-2-methylpyrimidine + 5-(2-Hydroxyethyl)-4-methylthiazole. Thiamine + H2O <=> 4-Amino-5-hydroxymethyl-2-methylpyrimidine + 5-(2-Hydroxyethyl)-4-methylthiazole + H+ (R02133, EC 3.5.99.2). Catalysed by hydroxymethylpyrimidine/phosphomethylpyrimidine kinase / thiaminase: I203_105057.
4-Amino-5-aminomethyl-2-methylpyrimidine => 4-Amino-5-hydroxymethyl-2-methylpyrimidine. 4-Amino-5-aminomethyl-2-methylpyrimidine + H2O <=> 4-Amino-5-hydroxymethyl-2-methylpyrimidine + Ammonia (R09993, EC 3.5.99.2). Catalysed by hydroxymethylpyrimidine/phosphomethylpyrimidine kinase / thiaminase: I203_105057.
[Enzyme]-cysteine + L-Cysteine => [Enzyme]-S-sulfanylcysteine. [Enzyme]-cysteine + L-Cysteine <=> [Enzyme]-S-sulfanylcysteine + L-Alanine (R07460, EC 2.8.1.7). Catalysed by cysteine desulfurase: I203_107605 (30162166).
